Organism: Homo sapiens
Evidence: text mining, prediction, high-throughput screens or automatic expansion of pathway diagrams; not curated as such by hand

Text-mined or predicted regulation:
- RUNX1 (Runt-related transcription factor 1) regulates transcription of [this gene product] [PAZAR, DoRothEA confidence D; PMID 20019798]
- Transcription factors without a cited paper, each regulates transcription of [this gene product]: CEBPA, CTCF, EGR1, ESR1, FOXA1, GATA2, PRDM14, SOX2, TP53 [PAZAR, DoRothEA confidence D]; LEF1, NANOG, PCGF2 [ReMap, DoRothEA confidence D]; TAL1 [ARACNe-GTEx, PAZAR, DoRothEA confidence D]

Target: PREX2
Identifier: Q70Z35
Protein name: Phosphatidylinositol 3,4,5-trisphosphate-dependent Rac exchanger 2 protein